Organism: Kryptolebias marmoratus. Proteins placed by automatic annotation (unreviewed entries).

Member: tRNA 4-demethylwyosine synthase (AdoMet-dependent) (EC 4.1.3.44). Genes: ENSKMAG00000018599.1 (A0A3Q3BJQ1)
  N(1)-methylguanosine(37) in tRNA(Phe) + pyruvate + S-adenosyl-L-methionine = 4-demethylwyosine(37) in tRNA(Phe) + 5'-deoxyadenosine + L-methionine + CO2 + H2O [RHEA:36347]
Member: tRNA(Phe) 7-[(3-amino-3-carboxypropyl)-4-demethylwyosine(37)-N(4)]-methyltransferase (EC 2.1.1.282). Genes: ENSKMAG00000020761.1 (A0A3Q3BD67)
  4-demethyl-7-[(3S)-3-amino-3-carboxypropyl]wyosine(37) in tRNA(Phe) + S-adenosyl-L-methionine = 7-[(3S)-3-amino-3-carboxypropyl]wyosine(37) in tRNA(Phe) + S-adenosyl-L-homocysteine + H(+) [RHEA:36635]

Pathway: wybutosine-tRNA(Phe) biosynthesis (trna modification) in Kryptolebias marmoratus.
